Protein biosynthesis > translation initiation > Pre-Initiation Complex (PIC) module > eIF1 PIC assembly factor activity > assembly factor (eIF1A)
Populus trichocarpa, MapMan bin assignment (PLAZA 5.0)

Identifier: 17.4.1.1.2
Parent bin: Protein biosynthesis > translation initiation > Pre-Initiation Complex (PIC) module > eIF1 PIC assembly factor activity

Genes assigned to this bin (3):
- LOC7471935 (eukaryotic translation initiation factor 1A)
- LOC7458275 (eukaryotic translation initiation factor 1A)
- LOC7468539 (eukaryotic translation initiation factor 1A)
